DTTP biosynthesis in Mucilaginibacter ginsenosidivorans

Class: Pyrimidine metabolism. Proteins placed by automatic annotation (unreviewed entries).

Member: thymidylate synthase (EC 2.1.1.45). Genes: thyA (FRZ54_20595, A0A5B8V0T4)
  dUMP + (6R)-5,10-methylene-5,6,7,8-tetrahydrofolate = 7,8-dihydrofolate + dTMP [RHEA:12104]
